Organism: Paramormyrops kingsleyae. Proteins placed by automatic annotation (unreviewed entries).

Member: diphthine--ammonia ligase (EC 6.3.1.14). Genes: ENSPKIG00000009415.1 (A0A3B3S952)
  diphthine-[translation elongation factor 2] + NH4(+) + ATP = diphthamide-[translation elongation factor 2] + AMP + diphosphate + H(+) [RHEA:19753]
Member: 2-(3-amino-3-carboxypropyl)histidine synthase (EC 2.5.1.108). Genes: ENSPKIG00000008137.1 (A0A3B3S354)
  L-histidyl-[translation elongation factor 2] + S-adenosyl-L-methionine = 2-[(3S)-amino-3-carboxypropyl]-L-histidyl-[translation elongation factor 2] + S-methyl-5'-thioadenosine + H(+) [RHEA:36783]
Member: diphthine methyl ester synthase (EC 2.1.1.314). Genes: ENSPKIG00000001985.1 (A0A3B3RBA2)
  2-[(3S)-amino-3-carboxypropyl]-L-histidyl-[translation elongation factor 2] + 4 S-adenosyl-L-methionine = diphthine methyl ester-[translation elongation factor 2] + 4 S-adenosyl-L-homocysteine + 3 H(+) [RHEA:42652]
Other members. Genes: ENSPKIG00000019137.1 (A0A3B3Q296), ENSPKIG00000013375.1 (A0A3B3SU56)

Pathway: peptidyl-diphthamide biosynthesis (protein modification) in Paramormyrops kingsleyae.
